7-cyano-7-deazaguanine biosynthesis in Desulfosudis oleivorans Hxd3

Class: Purine metabolism. Proteins placed by automatic annotation (unreviewed entries).

Member: 6-carboxytetrahydropterin synthase (EC 4.1.2.50). Genes: Dole_1493 (A8ZZE4)
  7,8-dihydroneopterin 3'-triphosphate + H2O = 6-carboxy-5,6,7,8-tetrahydropterin + triphosphate + acetaldehyde + 2 H(+) [RHEA:27966]
Member: 7-carboxy-7-deazaguanine synthase (EC 4.3.99.3). Genes: queE (Dole_0497, A8ZTP3)
  6-carboxy-5,6,7,8-tetrahydropterin + H(+) = 7-carboxy-7-carbaguanine + NH4(+) [RHEA:27974]
Member: 7-cyano-7-deazaguanine synthase (EC 6.3.4.20). Genes: queC (Dole_0496, A8ZTP2)
  7-carboxy-7-carbaguanine + NH4(+) + 2 ATP = 7-cyano-7-carbaguanine + 2 AMP + 2 diphosphate + 2 H(+) [RHEA:27982]
